Pathway: Biotin metabolism - Thermococcus gorgonarius
KEGG pathway tgg00780
Organism: Thermococcus gorgonarius (Prokaryotes > Archaea > Methanobacteriota > Thermococcus)
Projected from a reference pathway through KEGG orthologs, so not all of it need apply to this organism.
Class: Metabolism > Metabolism of cofactors and vitamins

Reactions
- 3-Ketoglutaryl-[acp] methyl ester => 3-Hydroxyglutaryl-[acp] methyl ester. 3-Ketoglutaryl-[acp] methyl ester + NADPH + H+ <=> 3-Hydroxyglutaryl-[acp] methyl ester + NADP+ (R10116, EC 1.1.1.100). Catalysed by 3-oxoacyl-[acyl-carrier protein] reductase: A3K92_04620, A3K92_01905, A3K92_05490.
- 3-Ketopimeloyl-[acp] methyl ester => 3-Hydroxypimeloyl-[acp] methyl ester. 3-Ketopimeloyl-[acp] methyl ester + NADPH + H+ <=> 3-Hydroxypimeloyl-[acp] methyl ester + NADP+ (R10120, EC 1.1.1.100). Catalysed by 3-oxoacyl-[acyl-carrier protein] reductase: A3K92_04620, A3K92_01905, A3K92_05490.
- Biotin => Biotinyl-5'-AMP. ATP + Biotin <=> Diphosphate + Biotinyl-5'-AMP (R01074, EC 6.3.4.15). Catalysed by BirA family transcriptional regulator, biotin operon repressor / biotin---[acetyl-CoA-carboxylase] ligase: A3K92_05140.
- Biotinyl-5'-AMP => Holo-[carboxylase]. Biotinyl-5'-AMP + Apo-[carboxylase] <=> AMP + Holo-[carboxylase] (R05145, EC 6.3.4.15). Catalysed by BirA family transcriptional regulator, biotin operon repressor / biotin---[acetyl-CoA-carboxylase] ligase: A3K92_05140.
